Organism: Phyllostachys edulis
Source: MapMan bin assignment (PLAZA 5.0)

Genes assigned to this bin (2):
- PH02Gene22719
- PH02Gene38373

MapMan bin: Protein biosynthesis > ribosome biogenesis > small ribosomal subunit (SSU) > SSU processome > pre-40S ribosomal subunit nuclear assembly > MPP10 module > assembly factor (Imp4)
Identifier: 17.1.3.2.1.1.2
Parent bin: Protein biosynthesis > ribosome biogenesis > small ribosomal subunit (SSU) > SSU processome > pre-40S ribosomal subunit nuclear assembly > MPP10 module
